TRNA-queuosine biosynthesis in Alloacidobacterium dinghuense

Class: tRNA modification. Proteins placed by automatic annotation (unreviewed entries).

Member: preQ1 synthase (EC 1.7.1.13). Genes: queF (H7849_03185, A0A7G8BQE9)
  7-aminomethyl-7-carbaguanine + 2 NADP(+) = 7-cyano-7-carbaguanine + 2 NADPH + 3 H(+) [RHEA:13409]
Member: tRNA-guanosine(34) preQ1 transglycosylase (EC 2.4.2.29). Genes: tgt (H7849_20935, A0A7G8BG44)
  7-aminomethyl-7-carbaguanine + guanosine(34) in tRNA = 7-aminomethyl-7-carbaguanosine(34) in tRNA + guanine [RHEA:24104]
Member: S-adenosylmethionine:tRNA ribosyltransferase-isomerase (EC 2.4.99.17). Genes: queA (H7849_04760, A0A7G8BL59)
  7-aminomethyl-7-carbaguanosine(34) in tRNA + S-adenosyl-L-methionine = epoxyqueuosine(34) in tRNA + adenine + L-methionine + 2 H(+) [RHEA:32155]
